CDP-diacylglycerol biosynthesis in Nitrospira lenta

Class: Phospholipid metabolism. Proteins placed by automatic annotation (unreviewed entries).

Sub-pathway: CDP-diacylglycerol from sn-glycerol 3-phosphate
Step 3 of 3: phosphatidate cytidylyltransferase (EC 2.7.7.41). Genes: cdsA (NITLEN_90071, A0A330LCU8)
  a 1,2-diacyl-sn-glycero-3-phosphate + CTP + H(+) = a CDP-1,2-diacyl-sn-glycerol + diphosphate [RHEA:16229]
